# Spink1
Organism: Mus musculus (translated from human by orthology)
Evidence: text mining, prediction, high-throughput screens or automatic expansion of pathway diagrams; not curated as such by hand
Identifier: P09036
Protein name: Serine protease inhibitor Kazal-type 1

Text-mined or predicted regulation:
Foxa1 (Hepatocyte nuclear factor 3-alpha) regulates transcription of Spink1 [ENCODE-proximal, PAZAR, DoRothEA confidence D; PMID 21572391]
Transcription factors without a cited paper, each regulates transcription of Spink1: Cebpa, Ctcf, Gata3, Tal1, Tfap2c [PAZAR, DoRothEA confidence D]; Cebpb [RegNetwork, TRED, DoRothEA confidence D]; Foxa2, Tcf4 [ENCODE-proximal]; Hhex [ReMap, DoRothEA confidence D]; Hnf1b [ARACNe-GTEx, ReMap, DoRothEA confidence C]